RNA processing > RNA surveillance > mRNA deadenylation-dependent decay > mRNA deadenylation > CCR4-NOT complex > component NOT3/5
Physcomitrium patens, MapMan bin assignment (PLAZA 5.0)

Identifier: 16.4.2.1.2.5
Parent bin: RNA processing > RNA surveillance > mRNA deadenylation-dependent decay > mRNA deadenylation > CCR4-NOT complex

Genes assigned to this bin (2):
- LOC112276707 (uncharacterized LOC112276707)
- LOC112285694 (uncharacterized LOC112285694)
